EMBL GEMs Aquimarina spongiae DSM 22623: Fatty acid synthesis
Organism: Aquimarina spongiae DSM 22623
4 reactions and 2 genes.
The model file names no subsystems; reactions are grouped by the subsystem or pathway that their identifiers have in BiGG, VMH, KEGG or MetaCyc, so a group may be only a fragment of its pathway.

1. Fatty acid biosynthesis (n-C20:0)
   3 H+ + Malonyl-[acyl-carrier protein] + 2 NADPH + Octadecanoyl-ACP (n-C18:0ACP) -> Acyl carrier protein + CO2 + H2O + 2 NADP+ + Eicosanoyl-ACP (n-C20:0)  (cytosol)

2. B-ketoacyl synthetase (octadecanoate), EC 2.3.1.41
   Acetyl-CoA + 23 H+ + 8 Malonyl-CoA + 16 NADPH -> 8 CO2 + 9 CoA + 7 H2O + 16 NADP+ + Octadecanoate (n-C18:0)  (cytosol)
   Genes: WP_073316105.1 and WP_073316150.1

3. B-ketoacyl synthetase (n-C18:1)
   Acetyl-CoA + 22 H+ + 8 Malonyl-CoA + 15 NADPH -> 8 CO2 + 9 CoA + 7 H2O + 15 NADP+ + Octadecenoate (n-C18:1)  (cytosol)
   Genes: WP_073316105.1 and WP_073316150.1

4. B-ketoacyl synthetase (n-C16:1)
   Acetyl-CoA + 19 H+ + 7 Malonyl-CoA + 13 NADPH -> 7 CO2 + 8 CoA + 6 H2O + Hexadecenoate (n-C16:1) + 13 NADP+  (cytosol)
   Genes: WP_073316105.1 and WP_073316150.1